Pyrimidine metabolism - Sphingomonas taxi
KEGG pathway stax00240
Organism: Sphingomonas taxi (Prokaryotes > Bacteria > Alphaproteobacteria > Sphingomonas)
The steps and any description are KEGG's general ones. This genome's genes are matched to them by orthology.
Class: Metabolism > Nucleotide metabolism

Pyrimidine deoxyribonucleotide biosynthesis, UDP => dTTP (module M00938, complete in this genome):
1. UDP => dUDP. dUDP + Thioredoxin disulfide + H2O <=> Thioredoxin + UDP (R02018, EC 1.17.4.1). Catalysed by ribonucleoside-diphosphate reductase alpha chain: MC45_12230; ribonucleoside-diphosphate reductase beta chain: MC45_12250.
2. dUDP <=> dUTP. ATP + dUDP <=> ADP + dUTP (R02331, EC 2.7.4.6). Catalysed by nucleoside-diphosphate kinase: ndk (MC45_02980).
3. dUTP => dUMP. dUTP + H2O <=> dUMP + Diphosphate (R02100, EC 3.6.1.23). Catalysed by dUTP diphosphatase: MC45_01770.
4. dUMP => dTMP. dUMP + 5,10-Methylenetetrahydrofolate <=> Dihydrofolate + dTMP (R02101, EC 2.1.1.45). Catalysed by thymidylate synthase: MC45_06900.
5. dTMP => dTDP. ATP + dTMP <=> ADP + dTDP (R02094, EC 2.7.4.9). Catalysed by dTMP kinase: MC45_09765.
6. dTDP <=> dTTP. ATP + dTDP <=> ADP + dTTP (R02093, EC 2.7.4.6). Catalysed by nucleoside-diphosphate kinase: ndk.

Pyrimidine ribonucleotide biosynthesis, UMP => UDP/UTP,CDP/CTP (module M00052, complete in this genome):
1. UMP <=> UDP. ATP + UMP <=> ADP + UDP (R00158, EC 2.7.4.22). Catalysed by uridylate kinase: pyrH (MC45_04165).
2. UDP <=> UTP. ATP + UDP <=> ADP + UTP (R00156, EC 2.7.4.6). Catalysed by nucleoside-diphosphate kinase: ndk.
3. UTP => CTP. ATP + UTP + Ammonia <=> ADP + Orthophosphate + CTP (R00571, EC 6.3.4.2). Catalysed by CTP synthase: MC45_04280. Alternatively: ATP + UTP + L-Glutamine + H2O <=> ADP + Orthophosphate + CTP + L-Glutamate (R00573, EC 6.3.4.2). Catalysed by CTP synthase: MC45_04280.
4. CTP <=> CDP. ATP + CDP <=> ADP + CTP (R00570, EC 2.7.4.6). Catalysed by nucleoside-diphosphate kinase: ndk.

Deoxyribonucleotide biosynthesis, ADP/GDP/CDP/UDP => dATP/dGTP/dCTP/dUTP (module M00053, complete in this genome):
1. ADP => dADP. dADP + Thioredoxin disulfide + H2O <=> Thioredoxin + ADP (R02017, EC 1.17.4.1). Catalysed by ribonucleoside-diphosphate reductase alpha chain: MC45_12230; ribonucleoside-diphosphate reductase beta chain: MC45_12250.
2. dADP => dATP. ATP + dADP <=> ADP + dATP (R01137, EC 2.7.4.6). Catalysed by nucleoside-diphosphate kinase: ndk.
3. New starting compound: GDP => dGDP. dGDP + Thioredoxin disulfide + H2O <=> GDP + Thioredoxin (R02019, EC 1.17.4.1). Catalysed by ribonucleoside-diphosphate reductase alpha chain: MC45_12230; ribonucleoside-diphosphate reductase beta chain: MC45_12250.
4. dGDP => dGTP. ATP + dGDP <=> ADP + dGTP (R01857, EC 2.7.4.6). Catalysed by nucleoside-diphosphate kinase: ndk.
5. New starting compound: CDP => dCDP. dCDP + Thioredoxin disulfide + H2O <=> Thioredoxin + CDP (R02024, EC 1.17.4.1). Catalysed by ribonucleoside-diphosphate reductase alpha chain: MC45_12230; ribonucleoside-diphosphate reductase beta chain: MC45_12250.
6. dCDP <=> dCTP. ATP + dCDP <=> ADP + dCTP (R02326, EC 2.7.4.6). Catalysed by nucleoside-diphosphate kinase: ndk.
7. New starting compound: UDP => dUDP. Reaction R02018 (MC45_12230, MC45_12250), as in step 1 of module M00938.
8. dUDP <=> dUTP. Reaction R02331 (ndk), as in step 2 of module M00938.

De novo pyrimidine biosynthesis, glutamine (+ PRPP) => UMP (module M00051, partly present):
1. L-Glutamine => Carbamoyl phosphate. 2 ATP + L-Glutamine + HCO3- + H2O <=> 2 ADP + Orthophosphate + L-Glutamate + Carbamoyl phosphate (R00575, EC 6.3.5.5). Catalysed by carbamoyl-phosphate synthase large subunit: MC45_06235; carbamoyl-phosphate synthase small subunit: MC45_06245.
2. Carbamoyl phosphate => N-Carbamoyl-L-aspartate. Carbamoyl phosphate + L-Aspartate <=> Orthophosphate + N-Carbamoyl-L-aspartate (R01397, EC 2.1.3.2). Catalysed by aspartate carbamoyltransferase catalytic subunit: pyrB (MC45_08595).
3. N-Carbamoyl-L-aspartate <=> (S)-Dihydroorotate. (S)-Dihydroorotate + H2O <=> N-Carbamoyl-L-aspartate (R01993, EC 3.5.2.3). Catalysed by dihydroorotase: MC45_08600, MC45_15850.
4. (S)-Dihydroorotate <=> Orotate. (S)-Dihydroorotate + Quinone <=> Orotate + Hydroquinone (R01868, EC 1.3.5.2). Catalysed by dihydroorotate dehydrogenase: MC45_07675.
5. Orotate + 5-Phospho-alpha-D-ribose 1-diphosphate <=> Orotidine 5'-phosphate. Orotidine 5'-phosphate + Diphosphate <=> Orotate + 5-Phospho-alpha-D-ribose 1-diphosphate (R01870, EC 2.4.2.10). Catalysed by orotate phosphoribosyltransferase: MC45_15390.
6. Orotidine 5'-phosphate => UMP. Orotidine 5'-phosphate <=> UMP + CO2 (R00965, EC 4.1.1.23). Catalysed by orotidine-5'-phosphate decarboxylase: MC45_03615.

Further reactions:
* 3-Oxopropanoate => 3-Hydroxypropanoate. 3-Hydroxypropanoate + NADP+ <=> 3-Oxopropanoate + NADPH + H+ (R09289, EC 1.1.1.-). Catalysed by 3-hydroxypropanoate dehydrogenase: MC45_07705.
* dUMP => dUDP. ATP + dUMP <=> ADP + dUDP (R02098, EC 2.7.4.9). Catalysed by dTMP kinase: MC45_09765.
* Deoxyuridine => dUMP. ATP + Deoxyuridine <=> ADP + dUMP (R02099, EC 2.7.1.21). Catalysed by thymidine kinase: MC45_11310.
* Thymidine => dTMP. ATP + Thymidine <=> ADP + dTMP (R01567, EC 2.7.1.21). Catalysed by thymidine kinase: MC45_11310.
* dTTP => dTMP. dTTP + H2O <=> dTMP + Diphosphate (R11323, EC 3.6.1.9, 3.6.1.-). Catalysed by nucleoside triphosphate diphosphatase: mazG (MC45_03055); nucleoside triphosphate pyrophosphatase: MC45_09665, MC45_14540.
* UTP => UMP. UTP + H2O <=> UMP + Diphosphate (R00662, EC 3.6.1.9, 3.6.1.-). Catalysed by nucleoside triphosphate diphosphatase: mazG; nucleoside triphosphate pyrophosphatase: MC45_09665, MC45_14540.
* CTP => CMP. CTP + H2O <=> CMP + Diphosphate (R00515, EC 3.6.1.9, 3.6.1.-). Catalysed by nucleoside triphosphate diphosphatase: mazG; nucleoside triphosphate pyrophosphatase: MC45_09665, MC45_14540.
* 2'-Deoxy-5-hydroxymethylcytidine-5'-diphosphate => 2'-Deoxy-5-hydroxymethylcytidine-5'-triphosphate. 2'-Deoxy-5-hydroxymethylcytidine-5'-diphosphate + ATP <=> 2'-Deoxy-5-hydroxymethylcytidine-5'-triphosphate + ADP (R00139, EC 2.7.4.6). Catalysed by nucleoside-diphosphate kinase: ndk.
* Deoxycytidine => Deoxyuridine. Deoxycytidine + H2O <=> Deoxyuridine + Ammonia (R02485, EC 3.5.4.5). Catalysed by cytidine deaminase: MC45_09430.
* dCTP => dUTP. dCTP + H2O <=> dUTP + Ammonia (R02325, EC 3.5.4.13). Catalysed by dCTP deaminase: dcd (MC45_11580).
* Cytidine => Uridine. Cytidine + H2O <=> Uridine + Ammonia (R01878, EC 3.5.4.5). Catalysed by cytidine deaminase: MC45_09430.

Compounds on the reference map, across all species:
UDP; DNA; RNA; CMP; CTP; L-Glutamine; UTP; Urea; beta-Alanine; UMP; Uracil; CDP; 5-Phospho-alpha-D-ribose 1-diphosphate; Carbamoyl phosphate; Thymine; Thymidine; 3-Oxopropanoate; dCMP; Orotate; Uridine; (S)-Dihydroorotate; dTDP; dTMP; dUMP; Cytosine; Malonate; 5,6-Dihydrouracil; N-Carbamoyl-L-aspartate; dCTP; dTTP; dUTP; Cytidine; Deoxyuridine; 2-Deoxy-D-ribose 1-phosphate; dCDP; Barbiturate; Deoxycytidine; 3',5'-Cyclic CMP; 3-Hydroxypropanoate; Orotidine 5'-phosphate; Pseudouridine 5'-phosphate; (R)-3-Amino-2-methylpropanoate; dUDP; 3'-UMP; Carbamate; Pseudouridine; Methylmalonate; 2',3'-Cyclic CMP; 2',3'-Cyclic UMP; 5-Methylcytosine; 3-Ureidopropionate; 5-Hydroxymethyldeoxycytidylate; 5-Methylbarbiturate; 3'-CMP; P1,P4-Bis(5'-uridyl) tetraphosphate; 2'-Deoxy-5-hydroxymethylcytidine-5'-diphosphate; 2'-Deoxy-5-hydroxymethylcytidine-5'-triphosphate; 3-Oxo-3-ureidopropanoate; (Z)-3-Ureidoacrylate peracid; (Z)-3-Peroxyaminoacrylate; Aminoacrylate; Ureidoacrylate; 3-Oxo-3-ureidoisobutyrate; (R)-5,6-Dihydrothymine; (R)-3-Ureidoisobutyrate; 3',5'-Cyclic UMP

Modules complete in this genome:
* Pyrimidine ribonucleotide biosynthesis, UMP => UDP/UTP,CDP/CTP (M00052)
* Deoxyribonucleotide biosynthesis, ADP/GDP/CDP/UDP => dATP/dGTP/dCTP/dUTP (M00053)
* Pyrimidine deoxyribonucleotide biosynthesis, UDP => dTTP (M00938)

Related pathways:
* Pentose phosphate pathway; Arginine biosynthesis; Alanine, aspartate and glutamate metabolism; Valine, leucine and isoleucine degradation; beta-Alanine metabolism
